Organism: Streptomyces griseomycini. Proteins placed by automatic annotation (unreviewed entries).

Sub-pathway: L-isoleucine from 2-oxobutanoate
Step 1 of 4: acetolactate synthase (EC 2.2.1.6). Genes: FHS37_006994 (A0A7W7PWZ5), FHS37_006995 (A0A7W7PX77)
  2 pyruvate + H(+) = (2S)-2-acetolactate + CO2 [RHEA:25249]
Step 2 of 4: ketol-acid reductoisomerase (NADP(+)) (EC 1.1.1.86); ketol-acid reductoisomerase [NAD(P)(+)] (EC 1.1.1.383). Genes: ilvC (FHS37_006993, A0A7W7VAD7)
  (2R)-2,3-dihydroxy-3-methylbutanoate + NADP(+) = (2S)-2-acetolactate + NADPH + H(+) [RHEA:22068]
  (2R,3R)-2,3-dihydroxy-3-methylpentanoate + NADP(+) = (S)-2-ethyl-2-hydroxy-3-oxobutanoate + NADPH + H(+) [RHEA:13493]
Step 3 of 4: dihydroxy-acid dehydratase (EC 4.2.1.9). Genes: ilvD (FHS37_002380, A0A7W7LXN0)
  (2R,3R)-2,3-dihydroxy-3-methylpentanoate = (S)-3-methyl-2-oxopentanoate + H2O [RHEA:27694]
  (2R)-2,3-dihydroxy-3-methylbutanoate = 3-methyl-2-oxobutanoate + H2O [RHEA:24809]
Step 4 of 4: branched-chain-amino-acid transaminase (EC 2.6.1.42). Genes: FHS37_006983 (A0A7W7PWY9)
  L-isoleucine + 2-oxoglutarate = (S)-3-methyl-2-oxopentanoate + L-glutamate [RHEA:24801]
  L-valine + 2-oxoglutarate = 3-methyl-2-oxobutanoate + L-glutamate [RHEA:24813]
  L-leucine + 2-oxoglutarate = 4-methyl-2-oxopentanoate + L-glutamate [RHEA:18321]

Pathway: L-isoleucine biosynthesis (amino-acid biosynthesis) in Streptomyces griseomycini.
